Organism: Punica granatum
Source: MapMan bin assignment (PLAZA 5.0)

Genes assigned to this bin (1):
- PGR142G3194

MapMan bin: Protein biosynthesis > translation initiation > Pre-Initiation Complex (PIC) module > eIF3 mRNA-to-PIC binding complex > component eIF3h
Identifier: 17.4.1.3.8
Parent bin: Protein biosynthesis > translation initiation > Pre-Initiation Complex (PIC) module > eIF3 mRNA-to-PIC binding complex
